MapMan bin: RNA processing > RNA 5'-end capping > mRNA cap methyltransferase
Species: Petunia axillaris
Database: MapMan bin assignment (PLAZA 5.0)
Identifier: 16.1.2
Parent bin: RNA processing > RNA 5'-end capping

Genes assigned to this bin (2):
- Peaxi162Scf00141g00107
- Peaxi162Scf00398g00615
